# Fructose and mannose metabolism - Burkholderia mallei NCTC 10247
KEGG pathway bmaz00051
Organism: Burkholderia mallei NCTC 10247 (Prokaryotes > Bacteria > Betaproteobacteria > Burkholderia)
The steps and any description are KEGG's general ones. This genome's genes are matched to them by orthology.
Class: Metabolism > Carbohydrate metabolism

GDP-Man biosynthesis, Fru-6P => GDP-Man (module M01000, complete in this genome):
1. D-Fructose 6-phosphate <=> D-Mannose 6-phosphate. D-Mannose 6-phosphate <=> D-Fructose 6-phosphate (R00772, EC 5.3.1.8). Catalysed by mannose-6-phosphate isomerase: BM44_3421; mannose-1-phosphate guanylyltransferase / mannose-6-phosphate isomerase: BM44_1052, BM44_3420, BM44_802.
2. D-Mannose 6-phosphate <=> D-Mannose 1-phosphate (R01818, EC 5.4.2.8). Catalysed by phosphomannomutase / phosphoglucomutase: BM44_1163.
3. D-Mannose 1-phosphate => GDP-mannose. GTP + D-Mannose 1-phosphate <=> Diphosphate + GDP-mannose (R00885, EC 2.7.7.13). Catalysed by mannose-1-phosphate guanylyltransferase / mannose-6-phosphate isomerase: BM44_1052, BM44_3420, BM44_802.

GDP-D-Rha biosynthesis, GDP-Man => GDP-D-Rha (module M01018, complete in this genome):
1. GDP-mannose => GDP-4-dehydro-6-deoxy-D-mannose. GDP-mannose <=> GDP-4-dehydro-6-deoxy-D-mannose + H2O (R00888, EC 4.2.1.47). Catalysed by GDPmannose 4,6-dehydratase: gmd (BM44_3223).
2. GDP-4-dehydro-6-deoxy-D-mannose <=> GDP-6-deoxy-D-mannose. GDP-6-deoxy-D-mannose + NAD+ <=> GDP-4-dehydro-6-deoxy-D-mannose + NADH + H+ (R03397, EC 1.1.1.281). Catalysed by GDP-4-dehydro-6-deoxy-D-mannose reductase: BM44_1066. Alternatively: GDP-6-deoxy-D-mannose + NADP+ <=> GDP-4-dehydro-6-deoxy-D-mannose + NADPH + H+ (R03399, EC 1.1.1.281). Catalysed by GDP-4-dehydro-6-deoxy-D-mannose reductase: BM44_1066.

GDP-6-deoxy-Tal biosynthesis, GDP-Man => GDP-6-deoxy-Tal (module M01019, complete in this genome):
1. GDP-mannose => GDP-4-dehydro-6-deoxy-D-mannose. Reaction R00888 (gmd), as in step 1 of module M01018.
2. GDP-4-dehydro-6-deoxy-D-mannose => GDP-6-deoxy-D-talose. GDP-6-deoxy-D-talose + NAD+ <=> GDP-4-dehydro-6-deoxy-D-mannose + NADH + H+ (R03396, EC 1.1.1.135). Catalysed by GDP-6-deoxy-D-talose 4-dehydrogenase: BM44_3225. Alternatively: GDP-6-deoxy-D-talose + NADP+ <=> GDP-4-dehydro-6-deoxy-D-mannose + NADPH + H+ (R03398, EC 1.1.1.135). Catalysed by GDP-6-deoxy-D-talose 4-dehydrogenase: BM44_3225.

Further reactions:
* D-Fructose => D-Fructose 6-phosphate. ATP + D-Fructose <=> ADP + D-Fructose 6-phosphate (R00760, EC 2.7.1.4). Catalysed by fructokinase: BM44_2897, BM44_999.
* D-Fructose 6-phosphate => D-Fructose 1,6-bisphosphate. ATP + D-Fructose 6-phosphate <=> ADP + D-Fructose 1,6-bisphosphate (R00756, EC 2.7.1.11). Catalysed by 6-phosphofructokinase 2: BM44_3551.
* D-Fructose 1,6-bisphosphate => D-Fructose 6-phosphate. D-Fructose 1,6-bisphosphate + H2O <=> D-Fructose 6-phosphate + Orthophosphate (R00762, EC 3.1.3.11). Catalysed by fructose-1,6-bisphosphatase I: BM44_2829.
* D-Fructose 1,6-bisphosphate <=> D-Glyceraldehyde 3-phosphate. D-Fructose 1,6-bisphosphate <=> Glycerone phosphate + D-Glyceraldehyde 3-phosphate (R01068, EC 4.1.2.13). Catalysed by fructose-bisphosphate aldolase, class II: fba (BM44_2930).
* D-Glyceraldehyde 3-phosphate <=> Glycerone phosphate (R01015, EC 5.3.1.1). Catalysed by triosephosphate isomerase (TIM): tpiA (BM44_2601).
* D-Fructose 1-phosphate <=> Glycerone phosphate + D-Glyceraldehyde (R02568, EC 4.1.2.13). Catalysed by fructose-bisphosphate aldolase, class II: fba.
* D-Mannose => D-Mannose 6-phosphate. Protein N(pi)-phospho-L-histidine + D-Mannose <=> Protein histidine + D-Mannose 6-phosphate (R02630, EC 2.7.1.191). Catalysed by mannose PTS system EIIA component: BM44_504.
* Fructan => D-Fructose. Fructan(n+1) + H2O <=> D-Fructose + Fructan(n) (R00879, EC 3.2.1.80). Catalysed by fructan beta-fructosidase: BM44_4009.
* 2,4-Diketo-3-deoxy-L-fuconate => (S)-Lactate. 2,4-Diketo-3-deoxy-L-fuconate + H2O <=> (S)-Lactate + Pyruvate (R10691, EC 3.7.1.26). Catalysed by 2,4-didehydro-3-deoxy-L-rhamnonate hydrolase: BM44_4773.
* L-Sorbose => D-Sorbitol. D-Sorbitol + FAD <=> FADH2 + L-Sorbose (R02925, EC 1.1.99.21). Catalysed by D-sorbitol/glycerol dehydrogenase (acceptor) large subunit: polS (BM44_2898).
* D-Sorbitol <=> D-Fructose. D-Sorbitol + NAD+ <=> D-Fructose + NADH + H+ (R00875, EC 1.1.1.-). Catalysed by galactitol 2-dehydrogenase / sorbitol dehydrogenase: polS.
* L-Fuculose 1-phosphate => (S)-Lactaldehyde + Glycerone phosphate. L-Fuculose 1-phosphate <=> Glycerone phosphate + (S)-Lactaldehyde (R02262, EC 4.1.2.17). Catalysed by L-fuculose-phosphate aldolase: BM44_2715.
* D-Allose 6-phosphate <=> D-Allulose 6-phosphate (R09030, EC 5.3.1.6). Catalysed by ribose 5-phosphate isomerase B: rpiB (BM44_3927).
* L-Fucono-1,5-lactone => L-Fuconate. L-Fucono-1,5-lactone + H2O <=> L-Fuconate (R10689, EC 3.1.1.120). Catalysed by L-fucono-1,5-lactonase: BM44_4775.
* 2-Dehydro-3-deoxy-L-fuconate => 2,4-Diketo-3-deoxy-L-fuconate. 2-Dehydro-3-deoxy-L-fuconate + NAD+ <=> 2,4-Diketo-3-deoxy-L-fuconate + NADH + H+ (R10690, EC 1.1.1.434). Catalysed by 2-dehydro-3-deoxy-L-fuconate 4-dehydrogenase: BM44_4774.
* beta-L-Fucopyranose => L-Fucono-1,5-lactone. beta-L-Fucopyranose + NADP+ <=> L-Fucono-1,5-lactone + NADPH + H+ (R13105, EC 1.1.1.435). Catalysed by L-fucose dehydrogenase: BM44_4772.
* Mannitol <=> D-Fructose. Mannitol + NAD+ <=> D-Fructose + NADH + H+ (R00868, EC 1.1.1.11). Catalysed by D-arabinitol 4-dehydrogenase: BM44_2884.

Modules complete in this genome:
* GDP-Man biosynthesis, Fru-6P => GDP-Man (M01000)
* GDP-D-Rha biosynthesis, GDP-Man => GDP-D-Rha (M01018)
* GDP-6-deoxy-Tal biosynthesis, GDP-Man => GDP-6-deoxy-Tal (M01019)
